OPA1
Organism: Homo sapiens
Modification: phosphorylation
Evidence: text mining, prediction, high-throughput screens or automatic expansion of pathway diagrams; not curated as such by hand; the effect may be indirect
Protein name: Dynamin-like GTPase OPA1, mitochondrial

Proteins and sites reported downstream:
GRIA1: Ser849 [REACH; PMID 29486167]
PLIN1: Ser497 [REACH; PMID 29688805]; Ser522 [REACH; PMID 29688805]